L-valine biosynthesis in Mycoavidus cysteinexigens

Class: Amino-acid biosynthesis. Proteins placed by automatic annotation (unreviewed entries).

Sub-pathway: L-valine from pyruvate
Step 1 of 4: acetolactate synthase (EC 2.2.1.6). Genes: MCB1EB_1115 (A0A2Z6EV56), MCB1EB_1114 (A0A2Z6EW09)
  2 pyruvate + H(+) = (2S)-2-acetolactate + CO2 [RHEA:25249]
Step 2 of 4: ketol-acid reductoisomerase (NADP(+)) (EC 1.1.1.86); ketol-acid reductoisomerase [NAD(P)(+)] (EC 1.1.1.383). Genes: ilvC (MCB1EB_1113, A0A2Z6EV00)
  (2R)-2,3-dihydroxy-3-methylbutanoate + NADP(+) = (2S)-2-acetolactate + NADPH + H(+) [RHEA:22068]
  (2R,3R)-2,3-dihydroxy-3-methylpentanoate + NADP(+) = (S)-2-ethyl-2-hydroxy-3-oxobutanoate + NADPH + H(+) [RHEA:13493]
Step 3 of 4: dihydroxy-acid dehydratase (EC 4.2.1.9). Genes: ilvD (MCB1EB_1338, A0A2Z6EVL9)
  (2R,3R)-2,3-dihydroxy-3-methylpentanoate = (S)-3-methyl-2-oxopentanoate + H2O [RHEA:27694]
  (2R)-2,3-dihydroxy-3-methylbutanoate = 3-methyl-2-oxobutanoate + H2O [RHEA:24809]
Step 4 of 4: branched-chain-amino-acid transaminase (EC 2.6.1.42). Genes: ilvE (MCB1EB_1971, A0A2Z6EXK8)
  L-isoleucine + 2-oxoglutarate = (S)-3-methyl-2-oxopentanoate + L-glutamate [RHEA:24801]
  L-leucine + 2-oxoglutarate = 4-methyl-2-oxopentanoate + L-glutamate [RHEA:18321]
  L-valine + 2-oxoglutarate = 3-methyl-2-oxobutanoate + L-glutamate [RHEA:24813]
